Pathway: Streptomycin biosynthesis - Gallaecimonas pentaromativorans 10A
KEGG pathway gpm00521
Organism: Gallaecimonas pentaromativorans 10A
Projected from a reference pathway through KEGG orthologs, so not all of it need apply to this organism.
Only part of this genome's gene assignments is listed here.
Class: Metabolism > Biosynthesis of other secondary metabolites

[Reactions]
  D-Glucose 1-phosphate <=> D-Glucose 6-phosphate (R08639, EC 5.4.2.2). Catalysed by phosphoglucomutase: pgm (AAHF08_08610).
